A KEGG organism pathway
Organism: Drosophila miranda (Eukaryotes > Animals > Insects > Diptera)
Derived from the reference map by orthology, which does not show that the pathway is active here.

Reaction sequence 1
1) Palmitoyl-CoA => 3-Dehydrosphinganine. Palmitoyl-CoA + L-Serine <=> 3-Dehydrosphinganine + CoA + CO2 (R01281, EC 2.3.1.50). Catalysed by serine palmitoyltransferase: 108159853, lace (108163529).
2) 3-Dehydrosphinganine => Sphinganine. Sphinganine + NADP+ <=> 3-Dehydrosphinganine + NADPH + H+ (R02978, EC 1.1.1.102). Catalysed by 3-dehydrosphinganine reductase: Kdsr (108154694).
3) Sphinganine => Dihydroceramide. Acyl-CoA + Sphinganine <=> CoA + Dihydroceramide (R06517, EC 2.3.1.291). Catalysed by sphingoid base N-palmitoyltransferase: 108164752.
4) Dihydroceramide => N-Acylsphingosine. Dihydroceramide + 2 Ferrocytochrome b5 + Oxygen + 2 H+ <=> N-Acylsphingosine + 2 Ferricytochrome b5 + 2 H2O (R06519, EC 1.14.19.17). Catalysed by sphingolipid 4-desaturase/C4-monooxygenase: ifc (108162838).
5) N-Acylsphingosine => Sphingosine. N-Acylsphingosine + H2O <=> Fatty acid + Sphingosine (R01494, EC 3.5.1.23). Catalysed by alkaline ceramidase: bwa (108163196); neutral ceramidase: CDase (108157355).

Reaction sequence 2
1) Sphingosine => Sphingosine 1-phosphate. Sphingosine + ATP <=> Sphingosine 1-phosphate + ADP (R01926, EC 2.7.1.91). Catalysed by sphingosine kinase: Sk2 (108151324), Sk1 (108159991).
2) Sphingosine 1-phosphate => Ethanolamine phosphate. Sphingosine 1-phosphate <=> Ethanolamine phosphate + Hexadecenal (R06516, EC 4.1.2.27). Catalysed by sphinganine-1-phosphate aldolase: 108160415, 117185927, 117189805, 117189812, 117190454, 117191960, 117191962, 117191976.

Further reactions
* N-Acylsphingosine => Glucosylceramide. UDP-glucose + N-Acylsphingosine <=> UDP + Glucosylceramide (R01497, EC 2.4.1.80). Catalysed by ceramide glucosyltransferase: GlcT (108160483), 117192533, 117192534, 117193519.
* Dihydroceramide => Sphinganine. Dihydroceramide + H2O <=> Fatty acid + Sphinganine (R06518, EC 3.5.1.23). Catalysed by neutral ceramidase: CDase.
* Sphinganine => Sphinganine 1-phosphate. ATP + Sphinganine <=> ADP + Sphinganine 1-phosphate (R02976, EC 2.7.1.91). Catalysed by sphingosine kinase: Sk2, Sk1.
* Sphinganine 1-phosphate => Ethanolamine phosphate. Sphinganine 1-phosphate <=> Ethanolamine phosphate + Hexadecanal (R02464, EC 4.1.2.27). Catalysed by sphinganine-1-phosphate aldolase: 108160415, 117185927, 117189805, 117189812, 117190454, 117191960, 117191962, 117191976.
* Sphinganine 1-phosphate => Sphinganine. Sphinganine 1-phosphate + H2O <=> Sphinganine + Orthophosphate (R06520, EC 3.1.3.4). Catalysed by phospholipid phosphatase: 108153328, 108153329, 108153330, 108153331, 108153707, 108159276, 108159278, 117193177.
* Phytoceramide => Phytosphingosine. Phytoceramide + H2O <=> Fatty acid + Phytosphingosine (R06528, EC 3.5.1.23). Catalysed by neutral ceramidase: CDase.
* N-Acylsphingosine => Ceramide 1-phosphate. ATP + N-Acylsphingosine <=> ADP + Ceramide 1-phosphate (R01495, EC 2.7.1.138). Catalysed by ceramide kinase: 108157079.
* Ceramide 1-phosphate => N-Acylsphingosine. Ceramide 1-phosphate + H2O <=> N-Acylsphingosine + Orthophosphate (R06522, EC 3.1.3.4). Catalysed by phospholipid phosphatase: 108153328, 108153329, 108153330, 108153331, 108153707, 108159276, 108159278, 117193177.
* N-Acylsphingosine => Galactosylceramide. UDP-alpha-D-galactose + N-Acylsphingosine <=> UDP + Galactosylceramide (R01500, EC 2.4.1.47). Catalysed by ceramide galactosyltransferase: 108160067.
* N-Acylsphingosine => Ceramide phosphoethanolamine. CDP-ethanolamine + N-Acylsphingosine <=> CMP + Ceramide phosphoethanolamine (R01503, EC 2.7.8.48). Catalysed by ceramide phosphoethanolamine synthase: 108160581, 117190958.
* Sphingomyelin => N-Acylsphingosine. Sphingomyelin + H2O <=> N-Acylsphingosine + Choline phosphate (R02541, EC 3.1.4.12). Catalysed by sphingomyelin phosphodiesterase: 108157554, 108157584, 108160450; sphingomyelin phosphodiesterase 2: nSMase (108152634); sphingomyelin phosphodiesterase 4: 108156855.
* N-Acylsphingosine => Ceramide phosphoethanolamine. Phosphatidylethanolamine + N-Acylsphingosine <=> Ceramide phosphoethanolamine + 1,2-Diacyl-sn-glycerol (R13541, EC 2.7.8.48). Catalysed by ceramide phosphoethanolamine synthase / phosphatidylethanolamine phospholipase C: SMSr (108152358), 108165594.
* Sphingosine => N-Acylsphingosine. Acyl-CoA + Sphingosine <=> CoA + N-Acylsphingosine (R01496, EC 2.3.1.291). Catalysed by sphingoid base N-palmitoyltransferase: 108164752.
* Sphingosine => Psychosine. UDP-alpha-D-galactose + Sphingosine <=> UDP + Psychosine (R01928, EC 2.4.1.47). Catalysed by ceramide galactosyltransferase: 108160067.
* Glucosylceramide => N-Acylsphingosine. Glucosylceramide + H2O <=> D-Glucose + N-Acylsphingosine (R01498, EC 3.2.1.45). Catalysed by glucosylceramidase: 108156512, 108156513; non-lysosomal glucosylceramidase: 108161673.
* Lactosylceramide => Glucosylceramide. Lactosylceramide + H2O <=> Glucosylceramide + D-Galactose (R03355, EC 3.2.1.23). Catalysed by beta-galactosidase: 108155421, 108163517.
* Gangliotriaosylceramide-II3 sulfate => Lactosylceramide sulfate. Gangliotriaosylceramide-II3 sulfate + H2O <=> Lactosylceramide sulfate + N-Acetyl-D-galactosamine (R12963, EC 3.2.1.52). Catalysed by hexosaminidase: Hexo1 (108152359), Hexo2 (108164402), 108165174.
* Sphingosine 1-phosphate => Sphingosine. Sphingosine 1-phosphate + H2O <=> Sphingosine + Orthophosphate (R06521, EC 3.1.3.4). Catalysed by phospholipid phosphatase: 108153328, 108153329, 108153330, 108153331, 108153707, 108159276, 108159278, 117193177.
* Globoside => alpha-D-Galactosyl-(1->4)-beta-D-galactosyl-(1->4)-beta-D-glucosyl-(1<->1)-ceramide. alpha-D-Galactosyl-(1->4)-beta-D-galactosyl-(1->4)-beta-D-glucosyl-(1<->1)-ceramide + N-Acetyl-D-galactosamine <=> Globoside + H2O (R04184, EC 3.2.1.52). Catalysed by hexosaminidase: Hexo1, Hexo2, 108165174.
* D-Galactosyl-N-acetyl-D-galactosaminyl-(N-acetylneuraminyl)-D-galactosyl-D-glucosylceramide => N-Acetyl-D-galactosaminyl-(N-acetylneuraminyl)-D-galactosyl-D-glucosylceramide. D-Galactosyl-N-acetyl-D-galactosaminyl-(N-acetylneuraminyl)-D-galactosyl-D-glucosylceramide + H2O <=> N-Acetyl-D-galactosaminyl-(N-acetylneuraminyl)-D-galactosyl-D-glucosylceramide + D-Galactose (R04633, EC 3.2.1.23). Catalysed by beta-galactosidase: 108155421, 108163517.
* N-Acetyl-D-galactosaminyl-(N-acetylneuraminyl)-D-galactosyl-D-glucosylceramide => GM3. N-Acetyl-D-galactosaminyl-(N-acetylneuraminyl)-D-galactosyl-D-glucosylceramide + H2O <=> GM3 + N-Acetyl-D-galactosamine (R04586, EC 3.2.1.52). Catalysed by hexosaminidase: Hexo1, Hexo2, 108165174.
* GA1 => GA2. GA1 + H2O <=> GA2 + D-Galactose (R05112, EC 3.2.1.23). Catalysed by beta-galactosidase: 108155421, 108163517.
* GA2 => Lactosylceramide. GA2 + H2O <=> Lactosylceramide + N-Acetyl-D-galactosamine (R03492, EC 3.2.1.52). Catalysed by hexosaminidase: Hexo1, Hexo2, 108165174.
* D-Glucosylsphingosine => Sphingosine. D-Glucosylsphingosine + H2O <=> D-Glucose + Sphingosine (R13178, EC 3.2.1.45). Catalysed by glucosylceramidase: 108156512, 108156513; non-lysosomal glucosylceramidase: 108161673.

Other genes on the map
* Sap-r (108155506): uncharacterized protein LOC108155506 [K12382]

This pathway is Sphingolipid metabolism - Drosophila miranda.
KEGG pathway dmn00600
Class: Metabolism > Lipid metabolism

Modules complete in this genome
* Sphingosine biosynthesis (M00099)
* Sphingosine degradation (M00100)
* Ceramide biosynthesis (M00094)
